Fatty acid oxidation in uncultured Blautia sp ERR1022314
Subsystem of AGORA2 uncultured Blautia sp ERR1022314, a genome-scale metabolic model of uncultured Blautia sp ERR1022314, version 2.01. It holds 9 reactions and 12 genes.

1. acetyl-CoA C-acyltransferase (butanoyl-CoA) (r), EC 2.3.1.16
   Acetyl-CoA + Butanoyl-CoA ⇌ 3-Oxohexanoyl-CoA + CoA  (cytosol)
   Genes: uncultured_Blautia_sp_ERR1022314.RAST.CDS.967 or uncultured_Blautia_sp_ERR1022314.RAST.CDS.967

2. acetyl-CoA C-acyltransferase (hexanoyl-CoA) (r), EC 2.3.1.16
   Acetyl-CoA + Hexanoyl-CoA (n-C6:0CoA) ⇌ 3-Oxooctanoyl-CoA + CoA  (cytosol)
   Genes: uncultured_Blautia_sp_ERR1022314.RAST.CDS.967

3. acetyl-CoA C-acyltransferase (octanoyl-CoA) (r), EC 2.3.1.16
   Acetyl-CoA + Octanoyl-CoA (n-C8:0CoA) ⇌ 3-Oxodecanoyl-CoA + CoA  (cytosol)
   Genes: uncultured_Blautia_sp_ERR1022314.RAST.CDS.967 or uncultured_Blautia_sp_ERR1022314.RAST.CDS.967

4. acetyl-CoA C-acyltransferase (decanoyl-CoA) (r), EC 2.3.1.16
   Acetyl-CoA + Decanoyl-CoA (n-C10:0CoA) ⇌ 3-Oxododecanoyl-CoA + CoA  (cytosol)
   Genes: uncultured_Blautia_sp_ERR1022314.RAST.CDS.967 or uncultured_Blautia_sp_ERR1022314.RAST.CDS.967

5. acetyl-CoA C-acyltransferase (dodecanoyl-CoA) (r), EC 2.3.1.16
   Acetyl-CoA + Dodecanoyl-CoA (n-C12:0CoA) ⇌ 3-Oxotetradecanoyl-CoA + CoA  (cytosol)
   Genes: uncultured_Blautia_sp_ERR1022314.RAST.CDS.967 or uncultured_Blautia_sp_ERR1022314.RAST.CDS.967

6. acetyl-CoA C-acyltransferase (tetradecanoyl-CoA) (r), EC 2.3.1.16
   Acetyl-CoA + Tetradecanoyl-CoA (n-C14:0CoA) ⇌ 3-oxopalmitoyl-CoA(4-) + CoA  (cytosol)
   Genes: uncultured_Blautia_sp_ERR1022314.RAST.CDS.967

7. Acetyl Coenzyme A Carboxylase, EC 6.4.1.2
   Acetyl-CoA + ATP + Bicarbonate → ADP + H+ + Malonyl-CoA + phosphate  (cytosol)
   Genes: uncultured_Blautia_sp_ERR1022314.RAST.CDS.4979 or (uncultured_Blautia_sp_ERR1022314.RAST.CDS.136 or uncultured_Blautia_sp_ERR1022314.RAST.CDS.3199 or uncultured_Blautia_sp_ERR1022314.RAST.CDS.4977) or (uncultured_Blautia_sp_ERR1022314.RAST.CDS.137 or uncultured_Blautia_sp_ERR1022314.RAST.CDS.4977)

8. Malonyl Coenzyme A-Acp Transacylase, EC 2.3.1.85
   acyl carrier protein + Malonyl-CoA ⇌ CoA + Malonyl-[acyl-carrier protein]  (cytosol)
   Genes: (uncultured_Blautia_sp_ERR1022314.RAST.CDS.133 or uncultured_Blautia_sp_ERR1022314.RAST.CDS.3193) or (uncultured_Blautia_sp_ERR1022314.RAST.CDS.140 or uncultured_Blautia_sp_ERR1022314.RAST.CDS.7 or uncultured_Blautia_sp_ERR1022314.RAST.CDS.3192 or uncultured_Blautia_sp_ERR1022314.RAST.CDS.6757)

9. Acetyl Coenzyme A Acp Transacylase, EC 2.3.1.38
   acyl carrier protein + Acetyl-CoA ⇌ Acetyl-ACP + CoA  (cytosol)
   Genes: uncultured_Blautia_sp_ERR1022314.RAST.CDS.6757 or uncultured_Blautia_sp_ERR1022314.RAST.CDS.140 or uncultured_Blautia_sp_ERR1022314.RAST.CDS.3192 or uncultured_Blautia_sp_ERR1022314.RAST.CDS.7